A KEGG organism pathway
Organism: Carettochelys insculpta (pitted-shelled turtle) (Eukaryotes > Animals > Reptiles > Testudines)
Genes are placed on KEGG's reference pathway by orthology. The organism may not use every step.
Only part of this genome's gene assignments is listed here.

Reaction sequence 1
1. Pyruvate + Thiamin diphosphate => 2-(alpha-Hydroxyethyl)thiamine diphosphate. Pyruvate + Thiamin diphosphate <=> 2-(alpha-Hydroxyethyl)thiamine diphosphate + CO2 (R00014, EC 1.2.4.1). Catalysed by pyruvate dehydrogenase E1 component subunit alpha: PDHA1 (142012974); pyruvate dehydrogenase E1 component subunit beta: PDHB (142019067).
2. 2-(alpha-Hydroxyethyl)thiamine diphosphate + Enzyme N6-(lipoyl)lysine <=> [Dihydrolipoyllysine-residue acetyltransferase] S-acetyldihydrolipoyllysine + Thiamin diphosphate (R03270, EC 1.2.4.1). Catalysed by pyruvate dehydrogenase E1 component subunit alpha: PDHA1; pyruvate dehydrogenase E1 component subunit beta: PDHB.
3. [Dihydrolipoyllysine-residue acetyltransferase] S-acetyldihydrolipoyllysine => Acetyl-CoA + Enzyme N6-(dihydrolipoyl)lysine. Acetyl-CoA + Enzyme N6-(dihydrolipoyl)lysine <=> CoA + [Dihydrolipoyllysine-residue acetyltransferase] S-acetyldihydrolipoyllysine (R02569, EC 2.3.1.12). Catalysed by pyruvate dehydrogenase E2 component (dihydrolipoyllysine-residue acetyltransferase): DLAT (142001465).
Alternative to steps 1-3: Pyruvate => Acetyl-CoA. Pyruvate + CoA + NAD+ <=> Acetyl-CoA + CO2 + NADH + H+ (R00209, EC 1.2.1.104). Catalysed by pyruvate dehydrogenase E1 component subunit alpha: PDHA1; pyruvate dehydrogenase E1 component subunit beta: PDHB; dihydrolipoyl dehydrogenase: DLD (142024396); pyruvate dehydrogenase E2 component (dihydrolipoyllysine-residue acetyltransferase): DLAT.
4. Enzyme N6-(dihydrolipoyl)lysine <=> Enzyme N6-(lipoyl)lysine. Enzyme N6-(dihydrolipoyl)lysine + NAD+ <=> Enzyme N6-(lipoyl)lysine + NADH + H+ (R07618, EC 1.8.1.4). Catalysed by dihydrolipoyl dehydrogenase: DLD.

Reaction sequence 2
1. Glycine + Lipoylprotein <=> [Protein]-S8-aminomethyldihydrolipoyllysine + CO2 (R03425, EC 1.4.4.2). Catalysed by glycine cleavage system P protein (glycine dehydrogenase): GLDC (142013477).
2. [Protein]-S8-aminomethyldihydrolipoyllysine + Tetrahydrofolate <=> Dihydrolipoylprotein + 5,10-Methylenetetrahydrofolate + Ammonia (R04125, EC 2.1.2.10). Catalysed by glycine cleavage system T protein (aminomethyltransferase): AMT (142019319).
3. Dihydrolipoylprotein <=> Lipoylprotein. Dihydrolipoylprotein + NAD+ <=> Lipoylprotein + NADH + H+ (R03815, EC 1.8.1.4). Catalysed by dihydrolipoyl dehydrogenase: DLD.
4. From the substrate of step 2: Glycine + Tetrahydrofolate => Ammonia + 5,10-Methylenetetrahydrofolate. Glycine + Tetrahydrofolate + NAD+ <=> 5,10-Methylenetetrahydrofolate + Ammonia + CO2 + NADH + H+ (R01221, EC 1.4.1.27). Catalysed by glycine cleavage system P protein (glycine dehydrogenase): GLDC; dihydrolipoyl dehydrogenase: DLD; glycine cleavage system T protein (aminomethyltransferase): AMT; glycine cleavage system H protein: GCSH (142020823).

Reaction sequence 3
1. Octanoyl-[acp] => [Glycine cleavage system H]-N6-octanoyl-L-lysine. Octanoyl-[acp] + Glycine cleavage system H <=> [Glycine cleavage system H]-N6-octanoyl-L-lysine + Acyl-carrier protein (R12428, EC 2.3.1.181). Catalysed by lipoyl(octanoyl) transferase 2: LIPT2 (142003746).
2. [Glycine cleavage system H]-N6-octanoyl-L-lysine => Dihydrolipoylprotein. [Glycine cleavage system H]-N6-octanoyl-L-lysine + [Fe-S] cluster scaffold protein carrying a [4Fe-4S]2+ cluster + 2 S-Adenosyl-L-methionine + 2 Reduced [2Fe-2S] ferredoxin + 8 H+ <=> Dihydrolipoylprotein + [Fe-S] cluster scaffold protein + 2 Hydrogen sulfide + 4 Fe2+ + 2 L-Methionine + 2 5'-Deoxyadenosine + 2 Oxidized [2Fe-2S] ferredoxin (R12424, EC 2.8.1.8). Catalysed by lipoyl synthase: LIAS (142012448).
3. Dihydrolipoylprotein => Enzyme N6-(dihydrolipoyl)lysine. Dihydrolipoylprotein + Lipoyl-carrier protein E2 <=> Glycine cleavage system H + Enzyme N6-(dihydrolipoyl)lysine (R12432, EC 2.3.1.204). Catalysed by lipoyltransferase 1: LIPT1 (142006804).

Reaction sequence 4
1. Octanoyl-[acp] => [Lipoyl-carrier protein E2]-N6-octanoyl-L-lysine. Octanoyl-[acp] + Lipoyl-carrier protein E2 <=> [Lipoyl-carrier protein E2]-N6-octanoyl-L-lysine + Acyl-carrier protein (R12427, EC 2.3.1.181). Catalysed by lipoyltransferase 1: LIPT1.
2. [Lipoyl-carrier protein E2]-N6-octanoyl-L-lysine => Enzyme N6-(dihydrolipoyl)lysine. [Lipoyl-carrier protein E2]-N6-octanoyl-L-lysine + [Fe-S] cluster scaffold protein carrying a [4Fe-4S]2+ cluster + 2 S-Adenosyl-L-methionine + 2 Reduced [2Fe-2S] ferredoxin + 8 H+ <=> Enzyme N6-(dihydrolipoyl)lysine + [Fe-S] cluster scaffold protein + 2 Hydrogen sulfide + 4 Fe2+ + 2 L-Methionine + 2 5'-Deoxyadenosine + 2 Oxidized [2Fe-2S] ferredoxin (R12423, EC 2.8.1.8). Catalysed by lipoyl synthase: LIAS.
3. From the substrate of step 1: Octanoyl-[acp] => [Glycine cleavage system H]-N6-octanoyl-L-lysine. Reaction R12428 (LIPT2), as in step 1 of reaction sequence 3.
4. [Glycine cleavage system H]-N6-octanoyl-L-lysine => Dihydrolipoylprotein. Reaction R12424 (LIAS), as in step 2 of reaction sequence 3.

Further reactions
Links Enzyme N6-(dihydrolipoyl)lysine + 2-Methylpropanoyl-CoA and [Dihydrolipoyllysine-residue (2-methylpropanoyl)transferase] S-(2-methylpropanoyl)dihydrolipoyllysine. 2-Methylpropanoyl-CoA + Enzyme N6-(dihydrolipoyl)lysine <=> CoA + [Dihydrolipoyllysine-residue (2-methylpropanoyl)transferase] S-(2-methylpropanoyl)dihydrolipoyllysine (R02662, EC 2.3.1.168). Catalysed by 2-oxoisovalerate dehydrogenase E2 component (dihydrolipoyl transacylase): DBT (142017531).
Links Enzyme N6-(dihydrolipoyl)lysine + (S)-2-Methylbutanoyl-CoA and [Dihydrolipoyllysine-residue (2-methylpropanoyl)transferase] S-(2-methylbutanoyl)dihydrolipoyllysine. (S)-2-Methylbutanoyl-CoA + Enzyme N6-(dihydrolipoyl)lysine <=> CoA + [Dihydrolipoyllysine-residue (2-methylpropanoyl)transferase] S-(2-methylbutanoyl)dihydrolipoyllysine (R03174, EC 2.3.1.168). Catalysed by 2-oxoisovalerate dehydrogenase E2 component (dihydrolipoyl transacylase): DBT.
Links Enzyme N6-(dihydrolipoyl)lysine + 3-Methylbutanoyl-CoA and [Dihydrolipoyllysine-residue (2-methylpropanoyl)transferase] S-(3-methylbutanoyl)dihydrolipoyllysine. 3-Methylbutanoyl-CoA + Enzyme N6-(dihydrolipoyl)lysine <=> CoA + [Dihydrolipoyllysine-residue (2-methylpropanoyl)transferase] S-(3-methylbutanoyl)dihydrolipoyllysine (R04097, EC 2.3.1.168). Catalysed by 2-oxoisovalerate dehydrogenase E2 component (dihydrolipoyl transacylase): DBT.
2-Oxoglutarate + Thiamin diphosphate => 3-Carboxy-1-hydroxypropyl-ThPP. 2-Oxoglutarate + Thiamin diphosphate <=> 3-Carboxy-1-hydroxypropyl-ThPP + CO2 (R00621, EC 1.2.4.2). Catalysed by 2-oxoglutarate dehydrogenase E1 component: OGDH (142004395), OGDHL (142015684).
3-Carboxy-1-hydroxypropyl-ThPP + Enzyme N6-(lipoyl)lysine <=> [Dihydrolipoyllysine-residue succinyltransferase] S-succinyldihydrolipoyllysine + Thiamin diphosphate (R03316, EC 1.2.4.2). Catalysed by 2-oxoglutarate dehydrogenase E1 component: OGDH, OGDHL.
Links Thiamin diphosphate + 3-Methyl-2-oxobutanoic acid and 2-Methyl-1-hydroxypropyl-ThPP. 3-Methyl-2-oxobutanoic acid + Thiamin diphosphate <=> 2-Methyl-1-hydroxypropyl-ThPP + CO2 (R07599, EC 1.2.4.4). Catalysed by 2-oxoisovalerate dehydrogenase E1 component subunit alpha: BCKDHA (142024319); 2-oxoisovalerate dehydrogenase E1 component subunit beta: BCKDHB (142011468).
Links 2-Methyl-1-hydroxypropyl-ThPP + Enzyme N6-(lipoyl)lysine and Thiamin diphosphate + [Dihydrolipoyllysine-residue (2-methylpropanoyl)transferase] S-(2-methylpropanoyl)dihydrolipoyllysine. 2-Methyl-1-hydroxypropyl-ThPP + Enzyme N6-(lipoyl)lysine <=> [Dihydrolipoyllysine-residue (2-methylpropanoyl)transferase] S-(2-methylpropanoyl)dihydrolipoyllysine + Thiamin diphosphate (R07600, EC 1.2.4.4). Catalysed by 2-oxoisovalerate dehydrogenase E1 component subunit alpha: BCKDHA; 2-oxoisovalerate dehydrogenase E1 component subunit beta: BCKDHB.
Links Thiamin diphosphate + 4-Methyl-2-oxopentanoate and 3-Methyl-1-hydroxybutyl-ThPP. 4-Methyl-2-oxopentanoate + Thiamin diphosphate <=> 3-Methyl-1-hydroxybutyl-ThPP + CO2 (R07601, EC 1.2.4.4). Catalysed by 2-oxoisovalerate dehydrogenase E1 component subunit alpha: BCKDHA; 2-oxoisovalerate dehydrogenase E1 component subunit beta: BCKDHB.
Links 3-Methyl-1-hydroxybutyl-ThPP + Enzyme N6-(lipoyl)lysine and Thiamin diphosphate + [Dihydrolipoyllysine-residue (2-methylpropanoyl)transferase] S-(3-methylbutanoyl)dihydrolipoyllysine. 3-Methyl-1-hydroxybutyl-ThPP + Enzyme N6-(lipoyl)lysine <=> [Dihydrolipoyllysine-residue (2-methylpropanoyl)transferase] S-(3-methylbutanoyl)dihydrolipoyllysine + Thiamin diphosphate (R07602, EC 1.2.4.4). Catalysed by 2-oxoisovalerate dehydrogenase E1 component subunit alpha: BCKDHA; 2-oxoisovalerate dehydrogenase E1 component subunit beta: BCKDHB.
Links Thiamin diphosphate + (S)-3-Methyl-2-oxopentanoic acid and 2-Methyl-1-hydroxybutyl-ThPP. (S)-3-Methyl-2-oxopentanoic acid + Thiamin diphosphate <=> 2-Methyl-1-hydroxybutyl-ThPP + CO2 (R07603, EC 1.2.4.4). Catalysed by 2-oxoisovalerate dehydrogenase E1 component subunit alpha: BCKDHA; 2-oxoisovalerate dehydrogenase E1 component subunit beta: BCKDHB.
Links 2-Methyl-1-hydroxybutyl-ThPP + Enzyme N6-(lipoyl)lysine and Thiamin diphosphate + [Dihydrolipoyllysine-residue (2-methylpropanoyl)transferase] S-(2-methylbutanoyl)dihydrolipoyllysine. 2-Methyl-1-hydroxybutyl-ThPP + Enzyme N6-(lipoyl)lysine <=> [Dihydrolipoyllysine-residue (2-methylpropanoyl)transferase] S-(2-methylbutanoyl)dihydrolipoyllysine + Thiamin diphosphate (R07604, EC 1.2.4.4). Catalysed by 2-oxoisovalerate dehydrogenase E1 component subunit alpha: BCKDHA; 2-oxoisovalerate dehydrogenase E1 component subunit beta: BCKDHB.
Thiamin diphosphate + 2-Oxoadipate => 4-Carboxy-1-hydroxybutyryl-ThPP. 2-Oxoadipate + Thiamin diphosphate <=> 4-Carboxy-1-hydroxybutyryl-ThPP + CO2 (R13166, EC 1.2.4.-). Catalysed by 2-oxoadipate dehydrogenase E1 component: DHTKD1 (142025472).
4-Carboxy-1-hydroxybutyryl-ThPP + Enzyme N6-(lipoyl)lysine <=> [Dihydrolipoyllysine-residue succinyltransferase] S-glutaryldihydrolipoyllysine + Thiamin diphosphate (R13167, EC 1.2.4.-). Catalysed by 2-oxoadipate dehydrogenase E1 component: DHTKD1.
[Dihydrolipoyllysine-residue succinyltransferase] S-glutaryldihydrolipoyllysine => Enzyme N6-(dihydrolipoyl)lysine + Glutaryl-CoA. Glutaryl-CoA + Enzyme N6-(dihydrolipoyl)lysine <=> CoA + [Dihydrolipoyllysine-residue succinyltransferase] S-glutaryldihydrolipoyllysine (R02571, EC 2.3.1.61). Catalysed by 2-oxoglutarate dehydrogenase E2 component (dihydrolipoamide succinyltransferase): DLST (142014343).
[Dihydrolipoyllysine-residue succinyltransferase] S-succinyldihydrolipoyllysine => Succinyl-CoA + Enzyme N6-(dihydrolipoyl)lysine. Succinyl-CoA + Enzyme N6-(dihydrolipoyl)lysine <=> CoA + [Dihydrolipoyllysine-residue succinyltransferase] S-succinyldihydrolipoyllysine (R02570, EC 2.3.1.61). Catalysed by 2-oxoglutarate dehydrogenase E2 component (dihydrolipoamide succinyltransferase): DLST.
Lipoyl-AMP => Enzyme N6-(lipoyl)lysine. Lipoyl-AMP + Lipoyl-carrier protein E2 <=> Enzyme N6-(lipoyl)lysine + AMP (R12450). Catalysed by lipoyltransferase 1: LIPT1.

The pathway described above: Lipoic acid metabolism - Carettochelys insculpta (pitted-shelled turtle)
KEGG pathway ciz00785
Class: Metabolism > Metabolism of cofactors and vitamins

Modules complete in this genome
Glycine cleavage system (M00621)
Pyruvate oxidation, pyruvate => acetyl-CoA (M00307)
Lipoic acid biosynthesis, eukaryotes, octanoyl-ACP => dihydrolipoyl-H (M00882)
Lipoic acid biosynthesis, animals and bacteria, octanoyl-ACP => dihydrolipoyl-H => dihydrolipoyl-E2 (M00883)
